Carbon fixation in photosynthetic organisms in Photobacterium phosphoreum
Subsystem of Photobacterium_phosphoreum_MAG_02_testmultiplegenomes (TheMEMOLab/SalmonMicrobialGenomeAtlas_SMGA), a genome-scale metabolic model of Photobacterium phosphoreum. It holds 3 reactions and 5 genes.
The model file names no subsystems; reactions are grouped by the subsystem or pathway that their identifiers have in BiGG, VMH, KEGG or MetaCyc, so a group may be only a fragment of its pathway.

reaction | equation | compartment | EC | gene rule | PMID
D Fructose 6 phosphate D glyceraldehyde 3 phosphate glycolaldehyde transferase | D-Fructose 6-phosphate + Glyceraldehyde 3-phosphate ⇌ D-Erythrose 4-phosphate + D-Xylulose 5-phosphate | cytosol | 2.2.1.1 | Photobacterium_phosphoreum_MAG_02__testmultiplegenomes.RAST.CDS.954 or Photobacterium_phosphoreum_MAG_02__testmultiplegenomes.RAST.CDS.2159 | -
Sedoheptulose 1 7 bisphosphate D glyceraldehyde 3 phosphate lyase | Sedoheptulose 1,7-bisphosphate ⇌ Dihydroxyacetone phosphate + D-Erythrose 4-phosphate | cytosol | 4.1.2.-, 4.1.2.13 | Photobacterium_phosphoreum_MAG_02__testmultiplegenomes.RAST.CDS.1184 or Photobacterium_phosphoreum_MAG_02__testmultiplegenomes.RAST.CDS.984 | -
ATP D ribulose 5 phosphate 1 phosphotransferase | ATP + D-Ribulose 5-phosphate → H+ + ADP + D-Ribulose 1,5-bisphosphate | cytosol | 2.7.1.19 | Photobacterium_phosphoreum_MAG_02__testmultiplegenomes.RAST.CDS.829 | -

Genes: Photobacterium_phosphoreum_MAG_02__testmultiplegenomes.RAST.CDS.954, Photobacterium_phosphoreum_MAG_02__testmultiplegenomes.RAST.CDS.2159, Photobacterium_phosphoreum_MAG_02__testmultiplegenomes.RAST.CDS.829, Photobacterium_phosphoreum_MAG_02__testmultiplegenomes.RAST.CDS.1184, Photobacterium_phosphoreum_MAG_02__testmultiplegenomes.RAST.CDS.984